A KEGG organism pathway
Organism: Pasteurella canis (Prokaryotes > Bacteria > other Gammaproteobacteria > Pasteurella)
Projected from a reference pathway through KEGG orthologs, so not all of it need apply to this organism.

Genes:
rpoB (K7G93_001949): DNA-directed RNA polymerase subunit beta [K03043; EC 2.7.7.6]
rpoC (K7G93_001950): DNA-directed RNA polymerase subunit beta' [K03046; EC 2.7.7.6]
rpoA (K7G93_001573): DNA-directed RNA polymerase subunit alpha [K03040; EC 2.7.7.6]
rpoZ (K7G93_000318): DNA-directed RNA polymerase subunit omega [K03060; EC 2.7.7.6]

The pathway described above: RNA polymerase - Pasteurella canis
KEGG pathway pcai03020
Class: Genetic Information Processing > Transcription
